Beta-alanine biosynthesis I

Organism: Arachis duranensis
Source: Plant Reactome R-ADU-1119567; GO: beta-alanine biosynthetic process (GO:0019483)

Inferred computationally, by protein orthology, from the curated rice pathway; names of forms and residue numbers follow that pathway's proteins.

Parent pathway: Amino acid biosynthesis

Steps, following the curated links (steps without a link are placed after those that make their inputs):

(1) Conversion of spermidine to spermine
SPM + H2O2 + 3-aminopropionaldehyde -> O2 + SPN + H2O
Takes place in: cytosol
Catalyst: Aradu.AJX1D [plasma membrane], spermine oxidase activity (EC 1.5.3.16)
Where:
  SPM = spermidine(3+)
  3-aminopropionaldehyde = 3-aminopropanal
  SPN = spermine(4+)

(2) Conversion of spermine to spermidine
SPN + O2 + H2O -> SPM + H2O2 + 3-aminopropionaldehyde
Takes place in: cytosol
Catalyst: Homologues of PAO6 [plasma membrane], spermine oxidase activity (EC 1.5.3.16)
Where:
  Homologues of PAO6 = any of Aradu.3C2UU, Aradu.F2BXY

(3) Conversion of spermidine to 1,3-diaminopropane
H2O + hydrogen acceptor + SPM -> hydrogen donor + 4-aminobutanal + 1,3-diaminopropane
Takes place in: cytosol
Catalyst: Homologues of PAO6 [plasma membrane], obsolete spermidine oxidase (propane-1,3-diamine-forming) activity (EC 1.5.3.14)
Where:
  1,3-diaminopropane = trimethylenediamine
Next: step 4

(4) Conversion of 1,3-diaminopropane to 3-aminopropionaldehyde
1,3-diaminopropane + H2O + O2 -> 3-aminopropionaldehyde + NH3 + H2O2
Takes place in: cytosol
Catalyst: Amine oxidase, primary methylamine oxidase activity (EC 1.4.3.21)
Where:
  Amine oxidase = any of Aradu.A9E1A, Homologues of Amine oxidase
  Homologues of Amine oxidase = any of Aradu.NCJ0H, Aradu.142E0

Participating genes (6): Aradu.142E0, Aradu.3C2UU, Aradu.A9E1A, Aradu.AJX1D, Aradu.F2BXY, Aradu.NCJ0H